Organism: Malus domestica
Source: MapMan bin assignment (PLAZA 5.0)

Genes assigned to this bin (2):
- MD16G1044800
- MD13G1044000

MapMan bin: Cell cycle organisation > mitosis and meiosis > meiotic recombination > DNA strand exchange > HOP2-MND1 presynaptic filament stabilization complex > component HOP2
Identifier: 13.3.5.4.5.2
Parent bin: Cell cycle organisation > mitosis and meiosis > meiotic recombination > DNA strand exchange > HOP2-MND1 presynaptic filament stabilization complex
